L-tryptophan biosynthesis in Aliidiomarina iranensis

Class: Amino-acid biosynthesis. Proteins placed by automatic annotation (unreviewed entries).

Sub-pathway: L-tryptophan from chorismate
Step 2 of 5: anthranilate phosphoribosyltransferase (EC 2.4.2.18). Genes: trpD (CWE08_09875, A0A432VSF3)
  N-(5-phospho-beta-D-ribosyl)anthranilate + diphosphate = 5-phospho-alpha-D-ribose 1-diphosphate + anthranilate [RHEA:11768]
Step 4 of 5: indole-3-glycerol-phosphate synthase (EC 4.1.1.48); phosphoribosylanthranilate isomerase (EC 5.3.1.24). Genes: trpC (CWE08_09880, A0A432VSH9)
  1-(2-carboxyphenylamino)-1-deoxy-D-ribulose 5-phosphate + H(+) = (1S,2R)-1-C-(indol-3-yl)glycerol 3-phosphate + CO2 + H2O [RHEA:23476]
  N-(5-phospho-beta-D-ribosyl)anthranilate = 1-(2-carboxyphenylamino)-1-deoxy-D-ribulose 5-phosphate [RHEA:21540]
Step 5 of 5: tryptophan synthase (EC 4.2.1.20). Genes: trpB (CWE08_09885, A0A432VSE8), trpA (CWE08_09890, A0A432VSG8)
  (1S,2R)-1-C-(indol-3-yl)glycerol 3-phosphate + L-serine = D-glyceraldehyde 3-phosphate + L-tryptophan + H2O [RHEA:10532]
